MapMan bin: Multi-process regulation > Rop-GTPase regulatory system > ROP-activating protein (RopGAP)
Species: Trifolium pratense
Database: MapMan bin assignment (PLAZA 5.0)
Identifier: 27.4.2
Parent bin: Multi-process regulation > Rop-GTPase regulatory system

Genes assigned to this bin (10):
TPR.G11638 TPR.G15861 TPR.G16011 TPR.G16921 TPR.G17197 TPR.G23312 TPR.G26040 TPR.G30157 TPR.G32299 TPR.G7225
